Alanine, aspartate and glutamate metabolism - Streptomyces pactum
KEGG pathway spac00250
Organism: Streptomyces pactum (Prokaryotes > Bacteria > Actinomycetota > Streptomyces)
Projected from a reference pathway through KEGG orthologs, so not all of it need apply to this organism.
Class: Metabolism > Amino acid metabolism

## GABA (gamma-Aminobutyrate) shunt (module M00027, partly present)
1) L-Glutamate => 4-Aminobutanoate. Reaction R00261. No gene is listed for this step.
2) 4-Aminobutanoate <=> Succinate semialdehyde. 4-Aminobutanoate + 2-Oxoglutarate <=> Succinate semialdehyde + L-Glutamate (R01648, EC 2.6.1.19). Catalysed by 4-aminobutyrate aminotransferase: B1H29_07000, B1H29_32975; 4-aminobutyrate aminotransferase / (S)-3-amino-2-methylpropionate transaminase / 5-aminovalerate transaminase: B1H29_10350.
3) Succinate semialdehyde => Succinate. Succinate semialdehyde + NAD+ + H2O <=> Succinate + NADH + H+ (R00713, EC 1.2.1.16). Catalysed by succinate-semialdehyde dehydrogenase / glutarate-semialdehyde dehydrogenase: gabD2 (B1H29_14590), B1H29_31515, B1H29_32980. Alternatively: Succinate semialdehyde + NADP+ + H2O <=> Succinate + NADPH + H+ (R00714, EC 1.2.1.16, 1.2.1.79). Catalysed by succinate-semialdehyde dehydrogenase / glutarate-semialdehyde dehydrogenase: gabD2, B1H29_31515, B1H29_32980.

## Further reactions
* L-Glutamate <=> Ammonia + 2-Oxoglutarate. L-Glutamate + NAD+ + H2O <=> 2-Oxoglutarate + Ammonia + NADH + H+ (R00243, EC 1.4.1.2). Catalysed by glutamate dehydrogenase: B1H29_22530.
* L-Glutamate <=> Ammonia + 2-Oxoglutarate. L-Glutamate + NADP+ + H2O <=> 2-Oxoglutarate + Ammonia + NADPH + H+ (R00248, EC 1.4.1.13, 1.4.1.4). Catalysed by glutamate dehydrogenase (NADP+): B1H29_15055; glutamate synthase (NADPH) large chain: B1H29_27240; glutamate synthase (NADPH) small chain: gltD (B1H29_27245), gltD (B1H29_27510).
* L-Glutamine + 2-Oxoglutarate => L-Glutamate. 2 L-Glutamate + NADP+ <=> L-Glutamine + 2-Oxoglutarate + NADPH + H+ (R00114, EC 1.4.1.13). Catalysed by glutamate synthase (NADPH) large chain: B1H29_27240; glutamate synthase (NADPH) small chain: gltD.
* L-Glutamate => L-Glutamine. ATP + L-Glutamate + Ammonia <=> ADP + Orthophosphate + L-Glutamine (R00253, EC 6.3.1.2). Catalysed by glutamine synthetase: B1H29_00785, B1H29_05235, B1H29_26175, B1H29_26330, B1H29_26365, B1H29_29505, B1H29_36275.
* L-Glutamine => Ammonia + L-Glutamate. L-Glutamine + H2O <=> L-Glutamate + Ammonia (R00256, EC 3.5.1.2, 6.3.5.5). Catalysed by glutaminase: B1H29_33085; carbamoyl-phosphate synthase large subunit: carB (B1H29_30205); carbamoyl-phosphate synthase small subunit: B1H29_30200; phosphoribosylformylglycinamidine synthase subunit PurQ / glutaminase: B1H29_19495.
* L-Glutamine => Carbamoyl phosphate. 2 ATP + L-Glutamine + HCO3- + H2O <=> 2 ADP + Orthophosphate + L-Glutamate + Carbamoyl phosphate (R00575, EC 6.3.5.5). Catalysed by carbamoyl-phosphate synthase large subunit: carB; carbamoyl-phosphate synthase small subunit: B1H29_30200.
* L-Glutamine => D-Glucosamine 6-phosphate. L-Glutamine + D-Fructose 6-phosphate <=> L-Glutamate + D-Glucosamine 6-phosphate (R00768, EC 2.6.1.16). Catalysed by glutamine---fructose-6-phosphate transaminase (isomerizing): B1H29_14840, B1H29_23500.
* L-Glutamine => 5-Phosphoribosylamine. 5-Phosphoribosylamine + Diphosphate + L-Glutamate <=> L-Glutamine + 5-Phospho-alpha-D-ribose 1-diphosphate + H2O (R01072, EC 2.4.2.14). Catalysed by amidophosphoribosyltransferase: B1H29_19535.
* (S)-1-Pyrroline-5-carboxylate <=> L-Glutamate. (S)-1-Pyrroline-5-carboxylate + NAD+ + 2 H2O <=> L-Glutamate + NADH + H+ (R00707, EC 1.2.1.88). Catalysed by 1-pyrroline-5-carboxylate dehydrogenase: B1H29_11030.
* (S)-1-Pyrroline-5-carboxylate <=> L-Glutamate. (S)-1-Pyrroline-5-carboxylate + NADP+ + 2 H2O <=> L-Glutamate + NADPH + H+ (R00708, EC 1.2.1.88). Catalysed by 1-pyrroline-5-carboxylate dehydrogenase: B1H29_11030.
* L-Alanine <=> Pyruvate. L-Alanine + 2-Oxoglutarate <=> Pyruvate + L-Glutamate (R00258, EC 2.6.1.2). Catalysed by alanine-synthesizing transaminase: B1H29_07295, B1H29_13585.
* Pyruvate => L-Alanine. L-Alanine + NAD+ + H2O <=> Pyruvate + Ammonia + NADH + H+ (R00396, EC 1.4.1.1). Catalysed by alanine dehydrogenase: B1H29_28675.
* L-Aspartate <=> Oxaloacetate. L-Aspartate + 2-Oxoglutarate <=> Oxaloacetate + L-Glutamate (R00355, EC 2.6.1.1). Catalysed by aspartate aminotransferase: B1H29_15220.
* L-Aspartate => Oxaloacetate. L-Aspartate + H2O + Oxygen <=> Oxaloacetate + Ammonia + Hydrogen peroxide (R00357, EC 1.4.3.16). Catalysed by L-aspartate oxidase: B1H29_16590.
* L-Aspartate <=> L-Asparagine. ATP + L-Aspartate + L-Glutamine + H2O <=> AMP + Diphosphate + L-Asparagine + L-Glutamate (R00578, EC 6.3.5.4). Catalysed by asparagine synthase (glutamine-hydrolysing): B1H29_27935.
* L-Aspartate => N6-(1,2-Dicarboxyethyl)-AMP. GTP + IMP + L-Aspartate <=> GDP + Orthophosphate + N6-(1,2-Dicarboxyethyl)-AMP (R01135, EC 6.3.4.4). Catalysed by adenylosuccinate synthase: B1H29_17330.
* N6-(1,2-Dicarboxyethyl)-AMP => Fumarate. N6-(1,2-Dicarboxyethyl)-AMP <=> Fumarate + AMP (R01083, EC 4.3.2.2). Catalysed by adenylosuccinate lyase: B1H29_00780, B1H29_31295, B1H29_36280.
* L-Aspartate => N-Carbamoyl-L-aspartate. Carbamoyl phosphate + L-Aspartate <=> Orthophosphate + N-Carbamoyl-L-aspartate (R01397, EC 2.1.3.2). Catalysed by aspartate carbamoyltransferase catalytic subunit: B1H29_30185.
* L-Aspartate => N-(L-Arginino)succinate. ATP + L-Citrulline + L-Aspartate <=> AMP + Diphosphate + N-(L-Arginino)succinate (R01954, EC 6.3.4.5). Catalysed by argininosuccinate synthase: B1H29_32985.
* N-(L-Arginino)succinate => Fumarate. N-(L-Arginino)succinate <=> Fumarate + L-Arginine (R01086, EC 4.3.2.1). Catalysed by argininosuccinate lyase: B1H29_29725.
